L-threonine degradation via oxydo-reductase pathway in Estrella lausannensis

Class: Amino-acid degradation. Proteins placed by automatic annotation (unreviewed entries).

Sub-pathway: glycine from L-threonine
Step 1 of 2: L-threonine 3-dehydrogenase (EC 1.1.1.103). Genes: tdh (ELAC_0751, A0A0H5DPZ7)
  L-threonine + NAD(+) = (2S)-2-amino-3-oxobutanoate + NADH + H(+) [RHEA:13161]
Step 2 of 2: glycine C-acetyltransferase (EC 2.3.1.29). Genes: kbl (ELAC_0760, A0A0H5DP38)
  glycine + acetyl-CoA = (2S)-2-amino-3-oxobutanoate + CoA [RHEA:20736]
